Inorganic Ion Transport and Metabolism in Lactobacillus cacaonum DSM 21116
Subsystem of EMBL GEMs Lactobacillus cacaonum DSM 21116, a genome-scale metabolic model of Lactobacillus cacaonum DSM 21116. It holds 21 reactions and 8 genes.
The model file names no subsystems; reactions are grouped by the subsystem or pathway that their identifiers have in BiGG, VMH, KEGG or MetaCyc, so a group may be only a fragment of its pathway.

- H+ [cytosol] + 2 Chloride [periplasm] → 2 Chloride [cytosol] + H+ [periplasm]. Chloride transport out via proton antiport (2:1) (periplasm), encoded by WP_083486954.1.
- ATP [cytosol] + Co2+ [cytosol] + H2O [cytosol] → ADP [cytosol] + H+ [cytosol] + Phosphate [cytosol] + Co2+ [periplasm]. Cobalt (Co+2) ABC transporter (periplasm), encoded by WP_057829724.1.
- Co2+ [cytosol] + H+ [periplasm] → H+ [cytosol] + Co2+ [periplasm]. Cobalt (Co+2) transport out via proton antiport (periplasm), encoded by WP_057829753.1.
- ATP [cytosol] + Cu2+ [cytosol] + H2O [cytosol] → ADP [cytosol] + H+ [cytosol] + Phosphate [cytosol] + Cu2+ [periplasm]. Copper (Cu+2) ABC transporter (periplasm) (EC 3.6.3.4), encoded by WP_057829724.1.
- Reduced FMN + Isethionic acid + O2 → FMN + Glycolaldehyde + H+ + H2O + Sulfite in the cytosol. FMNH2-dependent monooxygenase (EC 1.14.14.5), no gene assigned.
- Butanesulfonate + Reduced FMN + O2 → Butanal + FMN + H+ + H2O + Sulfite in the cytosol. FMNH2-dependent monooxygenase (butanesulfonate) (EC 1.14.14.5), no gene assigned.
- ATP [cytosol] + H2O [cytosol] + Fe2+ [periplasm] → ADP [cytosol] + Fe2+ [cytosol] + H+ [cytosol] + Phosphate [cytosol]. Iron (II) transport via ABC system (periplasm), encoded by WP_057828613.1.
- H+ [periplasm] + Potassium [periplasm] → H+ [cytosol] + Potassium [cytosol]. Potassium transport in via proton symport (periplasm), encoded by WP_057828227.1.
- ATP [cytosol] + H2O [cytosol] + Magnesium [periplasm] → ADP [cytosol] + H+ [cytosol] + Magnesium [cytosol] + Phosphate [cytosol]. Magnesium (Mg+2) ABC transporter (ubtake, periplasm) (EC 3.6.3.2), encoded by WP_057829779.1.
- Mn2+ [cytosol] + H+ [periplasm] → H+ [cytosol] + Mn2+ [periplasm]. Manganese (Mn+2) transport out via proton antiport (periplasm), encoded by WP_057829753.1.
- Ammonium [periplasm] ⇌ Ammonium [cytosol]. Ammonia reversible transport (periplasm), encoded by WP_057828745.1 (can also be spontaneous).
- H+ [periplasm] + Phosphate [periplasm] ⇌ H+ [cytosol] + Phosphate [cytosol]. Phosphate reversible transport via symport (periplasm), no gene assigned.
- H+ [periplasm] + Sulfate [periplasm] → H+ [cytosol] + Sulfate [cytosol]. Sulfate transport in via proton symport (periplasm to cytoplasm), no gene assigned.
- ATP [cytosol] + H2O [cytosol] + Zinc [cytosol] → ADP [cytosol] + H+ [cytosol] + Phosphate [cytosol] + Zinc [periplasm]. Zinc (Zn+2) ABC transporter, efflux (periplasm) (EC 3.6.3.5), encoded by WP_057829724.1 or WP_083486962.1.
- Zinc [cytosol] + H+ [periplasm] → H+ [cytosol] + Zinc [periplasm]. Zinc (Zn+2) transport out via proton antiport (periplasm), encoded by WP_057829753.1.
- ATP [cytosol] + Cadmium [cytosol] + H2O [cytosol] → ADP [cytosol] + H+ [cytosol] + Phosphate [cytosol] + Cadmium [periplasm]. Cadmium (Cd+2) ABC transporter (periplasm) (EC 3.6.3.46), encoded by WP_057829724.1.
- Cadmium [periplasm] → Cadmium [cytosol]. Cadmium (+2) transport in via permease (no H+), no gene assigned.
- Cadmium [cytosol] + H+ [periplasm] → H+ [cytosol] + Cadmium [periplasm]. Cadmium (Cd+2) transport out via proton antiport (periplasm), encoded by WP_057829753.1.
- ATP [cytosol] + H2O [cytosol] + Nickel [cytosol] → ADP [cytosol] + H+ [cytosol] + Phosphate [cytosol] + Nickel [periplasm]. Nickle (Ni+2) ABC transporter (periplasm) (EC 3.6.3.24), encoded by WP_057829724.1.
- Nickel [periplasm] → Nickel [cytosol]. Nickel (+2) transport in via permease (no H+), no gene assigned.
- Nickel [cytosol] + H+ [periplasm] → H+ [cytosol] + Nickel [periplasm]. Nickle (Ni+2) transport out via proton antiport (periplasm), encoded by WP_057829753.1.

Genes: WP_057829724.1, WP_057829753.1, WP_083486954.1, WP_057828613.1, WP_057828227.1, WP_057829779.1, WP_057828745.1, WP_083486962.1